# Cell cycle organisation > germline development > gamete fusion > gamete membrane fusogen (HAP2)

Organism: Lolium perenne
Source: MapMan bin assignment (PLAZA 5.0)

Genes assigned to this bin (1):
- V3.Lp_chr5_0G16974

Identifier: 13.7.2.1
Parent bin: Cell cycle organisation > germline development > gamete fusion
